NAD(+) biosynthesis in Spiroplasma culicicola AES-1

Class: Cofactor biosynthesis. Proteins placed by automatic annotation (unreviewed entries).

Sub-pathway: nicotinate D-ribonucleotide from nicotinate
Step 1 of 1: nicotinate phosphoribosyltransferase (EC 6.3.4.21); nicotinate-nucleotide diphosphorylase (carboxylating) (EC 2.4.2.19). Genes: pncB (SCULI_v1c08940, W6AHS1)
  5-phospho-alpha-D-ribose 1-diphosphate + nicotinate + ATP + H2O = nicotinate beta-D-ribonucleotide + ADP + phosphate + diphosphate [RHEA:36163]
  nicotinate beta-D-ribonucleotide + CO2 + diphosphate = quinolinate + 5-phospho-alpha-D-ribose 1-diphosphate + 2 H(+) [RHEA:12733]

Sub-pathway: deamido-NAD(+) from nicotinate D-ribonucleotide
Step 1 of 1: nicotinate-nucleotide adenylyltransferase (EC 2.7.7.18); bis(5'-nucleosyl)-tetraphosphatase (symmetrical) (EC 3.6.1.41). Genes: nadD (SCULI_v1c07160, W6A7T8)
  nicotinate beta-D-ribonucleotide + ATP + H(+) = deamido-NAD(+) + diphosphate [RHEA:22860]
  P(1),P(4)-bis(5'-adenosyl) tetraphosphate + H2O = 2 ADP + 2 H(+) [RHEA:24252]

Sub-pathway: NAD(+) from deamido-NAD(+) (ammonia route)
Step 1 of 1: NAD(+) synthase (EC 6.3.1.5). Genes: nadE (SCULI_v1c03610, W6A6V3)
  deamido-NAD(+) + NH4(+) + ATP = AMP + diphosphate + NAD(+) + H(+) [RHEA:21188]
